Organism: Ogataea parapolymorpha DL-1. Proteins placed by automatic annotation (unreviewed entries).

Member: glutamate synthase (NADH) (EC 1.4.1.14). Genes: HPODL_00613 (W1QJQ4)
  2 L-glutamate + NAD(+) = L-glutamine + 2-oxoglutarate + NADH + H(+) [RHEA:13753]

Pathway: nitrogen metabolism (energy metabolism) in Ogataea parapolymorpha DL-1.
